D-alanine biosynthesis in Gordonia desulfuricans

Class: Amino-acid biosynthesis. Proteins placed by automatic annotation (unreviewed entries).

Sub-pathway: D-alanine from L-alanine
Step 1 of 1: alanine racemase (EC 5.1.1.1). Genes: GYA93_05605 (A0A7K3LLC8)
  L-alanine = D-alanine [RHEA:20249]
